MapMan bin: Multi-process regulation > Rop-GTPase regulatory system > ROP-activating protein (RopGAP)
Species: Schrenkiella parvula
Database: MapMan bin assignment (PLAZA 5.0)
Identifier: 27.4.2
Parent bin: Multi-process regulation > Rop-GTPase regulatory system

Genes assigned to this bin (9):
Sp4g10230 Sp3g09720 Sp6g25020 Sp1g06980 Sp6g03130 Sp4g28750 Sp7g22580 Sp6g31480 Sp6g22850
